# ABC transporters - Desulfosarcina ovata subsp. sediminis
KEGG pathway dov02010
Organism: Desulfosarcina ovata subsp. sediminis (Prokaryotes > Bacteria > Thermodesulfobacteriota > Desulfosarcina)
Genes are placed on KEGG's reference pathway by orthology. The organism may not use every step.
Class: Environmental Information Processing > Membrane transport

The ATP-binding cassette (ABC) transporters form one of the largest known protein families, and are widespread in bacteria, archaea, and eukaryotes. They couple ATP hydrolysis to active transport of a wide variety of substrates such as ions, sugars, lipids, sterols, peptides, proteins, and drugs. The structure of a prokaryotic ABC transporter usually consists of three components; typically two integral membrane proteins each having six transmembrane segments, two peripheral proteins that bind and hydrolyze ATP, and a periplasmic (or lipoprotein) substrate-binding protein. Many of the genes for the three components form operons as in fact observed in many bacterial and archaeal genomes. On the other hand, in a typical eukaryotic ABC transporter, the membrane spanning protein and the ATP-binding protein are fused, forming a multi-domain protein with the membrane-spanning domain (MSD) and the nucleotide-binding domain (NBD).

Interactions and regulation (reference wiring, genes placed by orthology)
Orthophosphate is linked to the complex of pstB_1/pstB_2/pstB_3 + DSCO28_12790 [pstA]/DSCO28_27350 [pstA]/DSCO28_47120 [pstA] + pstC/DSCO28_27340 [pstC]/DSCO28_47130 [pstC] + DSCO28_12810 [pstS] group (DSCO28_12810 [pstS], DSCO28_27330 [pstS], DSCO28_27370 [pstS], DSCO28_28760 [pstS], DSCO28_47140 [pstS]) (relation type not given).
Molybdate/Tungstate is linked to the complex of DSCO28_52350 [wtpC] + DSCO28_52340 [wtpB] + DSCO28_52330 [wtpA] (relation type not given).
Tungstate is linked to the complex of DSCO28_51270 [tupC] + DSCO28_51280 [tupB] + DSCO28_51290 [tupA] (relation type not given).
Alkanesulfonate is linked to DSCO28_23670 [ssuA] (relation type not given).
L-Glutamate/L-Aspartate is linked to the complex of DSCO28_54920 [gltL] + DSCO28_54900 [gltJ] + DSCO28_54910 [gltK] + DSCO28_54890 [gltI] (relation type not given).
Spermidine/Putrescine is linked to the complex of DSCO28_32800 [potA] + DSCO28_32790 [potB] + potC + potF (relation type not given).
Thiamine is linked to the complex of DSCO28_64970 [thiQ] + DSCO28_64980 [thiP] + DSCO28_64990 [thiB] (relation type not given).
Molybdate is linked to the complex of modF + modC group (modC, DSCO28_14110 [modC], DSCO28_27670 [modC], DSCO28_62500 [modC]) + DSCO28_14120 [modB] group (DSCO28_14120 [modB], DSCO28_27680 [modB], DSCO28_62510 [modB], DSCO28_70580 [modB], DSCO28_70610 [modB]) + DSCO28_14130 [modA] group (DSCO28_14130 [modA], DSCO28_27690 [modA], DSCO28_62520 [modA], DSCO28_70570 [modA], DSCO28_70600 [modA]) (relation type not given).
L-Amino acid is linked to the complex of DSCO28_62320 [aapP] + DSCO28_62310 [aapM] + DSCO28_62300 [aapQ] + DSCO28_62290 [aapJ] (relation type not given).
Maltose/Maltodextrin is linked to sugC (relation type not given).
Betaine/Choline/L-Proline is linked to the complex of proV/DSCO28_40490 [proV]/DSCO28_54990 [proV] + hisW/DSCO28_38540 [proW]/DSCO28_54980 [proW] + proX/DSCO28_40480 [proX]/DSCO28_54970 [proX] (relation type not given).
Galactose oligosaccharide/Cyclomaltodextrin/Maltodextrin is linked to sugC (relation type not given).
L-Valine/L-Leucine/L-Isoleucine is linked to the complex of livF group (livF, DSCO28_04660 [livF], DSCO28_40390 [livF], DSCO28_45250 [livF], DSCO28_48340 [livF], DSCO28_55010 [livF], DSCO28_56940 [livF], DSCO28_67690 [livF]) + livG_1 group (livG_1, livG_2, DSCO28_04650 [livG], DSCO28_35760 [livG], DSCO28_40350 [livG], DSCO28_48290 [livG], DSCO28_55020 [livG], DSCO28_56930 [livG], DSCO28_67680 [livG]) + livM group (livM, DSCO28_04640 [livM], DSCO28_11240 [livM], DSCO28_40380 [livM], DSCO28_45270 [livM], DSCO28_48320 [livM], DSCO28_55030 [livM], DSCO28_56920 [livM], DSCO28_67670 [livM]) + livH_1 group (livH_1, livH_2, braD, DSCO28_04630 [livH], DSCO28_45280 [livH], DSCO28_48310 [livH], DSCO28_55040 [livH], DSCO28_56910 [livH], DSCO28_67660 [livH]) + livK-1 group (livK-1, DSCO28_04620 [livK], DSCO28_10290 [livK], DSCO28_11220 [livK], DSCO28_34990 [livK], DSCO28_40360 [livK], DSCO28_45290 [livK], DSCO28_48330 [livK], DSCO28_55050 [livK], DSCO28_56900 [livK], DSCO28_67640 [livK], DSCO28_67650 [livK]) (relation type not given).
Melibiose/Raffinose/Isomaltotriose is linked to sugC (relation type not given).
Mannitol/D-Sorbitol is linked to sugC (relation type not given).
Urea is linked to the complex of DSCO28_32870 [urtE] + DSCO28_32860 [urtD] + DSCO28_32850 [urtC] + DSCO28_32840 [urtB] + DSCO28_32830 [urtA] (relation type not given).
Sucrose/Maltose/alpha,alpha-Trehalose is linked to sugC (relation type not given).
Cellobiose is linked to sugC (relation type not given).
alpha-1,5-L-Arabinobiose/alpha-1,5-L-Arabinotriose/alpha-1,5-L-Arabinotetraose is linked to the complex of sugC + DSCO28_35650 [araQ] + araP + DSCO28_35670 [araN] (relation type not given).
Chitobiose is linked to sugC (relation type not given).
Phospholipid is linked to the complex of DSCO28_32630 [mlaF]/DSCO28_40620 [mlaF] + ttg2B/DSCO28_32700 [mlaE]/DSCO28_40630 [mlaE] + DSCO28_40600 [mlaC] + DSCO28_40610 [mlaD]/DSCO28_49580 [mlaD] (relation type not given).
D-Glucose/D-Mannose is linked to sugC (relation type not given).
Adenosine/Inosine/Uridine is linked to the complex of DSCO28_40070 [bmpA]/DSCO28_44300 [bmpA] + DSCO28_40040 [nupC]/DSCO28_44270 [nupC] + DSCO28_40060 [nupA]/DSCO28_44290 [nupA] + DSCO28_40050 [nupB]/DSCO28_44280 [nupB] (relation type not given).
AI-2/D-Ribose/D-Xylose is linked to the complex of rbsA2 + rbsC/DSCO28_04760 [rbsC] + DSCO28_26670 [rbsB] (relation type not given).

Genes
DSCO28_51290: tungsten ABC transporter substrate-binding protein [K05772]
DSCO28_51280: ABC transporter permease [K05773]
DSCO28_51270: hypothetical protein [K06857; EC 7.3.2.6]
DSCO28_52330: tungstate ABC transporter substrate-binding protein WtpA [K15495]
DSCO28_52340: molybdenum ABC transporter permease [K15496]
DSCO28_52350: ABC transporter ATP-binding protein [K15497; EC 7.3.2.5, 7.3.2.6]
DSCO28_23670: hypothetical protein [K15553]
DSCO28_14130: ABC transporter substrate-binding protein [K02020]
DSCO28_27690: ABC transporter substrate-binding protein [K02020]
DSCO28_62520: molybdenum ABC transporter substrate-binding protein [K02020]
DSCO28_70570: putative binding protein [K02020]
DSCO28_70600: molybdate ABC transporter substrate-binding protein [K02020]
DSCO28_14120: ABC transporter permease [K02018]
DSCO28_27680: ABC transporter permease [K02018]
DSCO28_62510: molybdate ABC transporter permease [K02018]
DSCO28_70580: molybdenum ABC transporter permease [K02018]
DSCO28_70610: molybdate ABC transporter permease [K02018]
DSCO28_14110: hypothetical protein [K02017; EC 7.3.2.5]
DSCO28_27670: ABC transporter ATP-binding protein [K02017; EC 7.3.2.5]
DSCO28_62500: ABC transporter ATPase [K02017; EC 7.3.2.5]
modC (DSCO28_70620): molybdenum import ATP-binding protein ModC [K02017; EC 7.3.2.5]
modF (DSCO28_69400): molybdate ABC transporter ATP-binding protein ModF [K05776]
DSCO28_64990: ABC transporter substrate-binding protein [K02064]
DSCO28_64980: iron ABC transporter permease [K02063]
DSCO28_64970: spermidine/putrescine ABC transporter ATP-binding protein [K02062; EC 7.6.2.15]
potF (DSCO28_32770): putrescine-binding periplasmic protein [K11069]
potC (DSCO28_32780): polyamine transporter PotC [K11070]
DSCO28_32790: spermidine/putrescine ABC transporter permease [K11071]
DSCO28_32800: spermidine/putrescine ABC transporter ATP-binding protein [K11072; EC 7.6.2.11]
proX (DSCO28_38530): glycine betaine ABC transporter substrate-binding protein [K02002]
DSCO28_40480: histidine ABC transporter substrate-binding protein [K02002]
DSCO28_54970: histidine ABC transporter substrate-binding protein [K02002]
DSCO28_38540: glycine/betaine ABC transporter permease [K02001]
hisW (DSCO28_40500): ABC transporter permease [K02001]
DSCO28_54980: ABC transporter permease [K02001]
proV (DSCO28_38550): glycine betaine/L-proline ABC transporter ATP-binding protein [K02000; EC 7.6.2.9]
DSCO28_40490: hypothetical protein [K02000; EC 7.6.2.9]
DSCO28_54990: glycine/betaine ABC transporter ATP-binding protein [K02000; EC 7.6.2.9]
sugC (DSCO28_35640): trehalose import ATP-binding protein SugC [K10112; EC 7.5.2.-]
DSCO28_35670: hypothetical protein [K17234]
araP (DSCO28_35660): L-arabinose transport system permease protein AraP [K17235]
DSCO28_35650: sugar ABC transporter permease [K17236]
DSCO28_40600: toluene tolerance protein [K07323]
DSCO28_32710: paraquat-inducible protein
DSCO28_40610: outer membrane lipid asymmetry maintenance protein MlaD [K02067]
DSCO28_49580: mce related protein [K02067]
DSCO28_32700: ABC transporter permease [K02066]
DSCO28_40630: ABC transporter permease [K02066]
ttg2B (DSCO28_49560): ABC transporter permease [K02066]
DSCO28_32630: polyamine ABC transporter ATP-binding protein [K02065]
DSCO28_40620: ABC transporter ATP-binding protein [K02065]
DSCO28_40070: ABC transporter substrate-binding protein [K07335]
DSCO28_44300: ABC transporter substrate-binding protein [K07335]
DSCO28_40050: ABC transporter permease [K23535]
DSCO28_44280: ABC transporter permease [K23535]
DSCO28_40040: ABC transporter permease [K23536]
DSCO28_44270: ABC transporter permease [K23536]
DSCO28_40060: heme ABC transporter ATP-binding protein [K23537]
DSCO28_44290: sugar ABC transporter [K23537]
DSCO28_26670: hypothetical protein [K10439]
rbsC (DSCO28_04700): ribose import permease protein RbsC [K10440]
DSCO28_04760: hypothetical protein [K10440]
rbsA2 (DSCO28_04690): sugar ABC transporter ATP-binding protein [K10441; EC 7.5.2.7]
DSCO28_12810: phosphate ABC transporter substrate-binding protein [K02040]
DSCO28_27330: phosphate-binding protein [K02040]
DSCO28_27370: phosphate-binding protein [K02040]
DSCO28_28760: phosphate-binding protein [K02040]
DSCO28_47140: phosphate ABC transporter substrate-binding protein [K02040]
pstC (DSCO28_12800): phosphate transport system permease protein [K02037]
DSCO28_27340: phosphate transport system permease protein [K02037]
DSCO28_47130: phosphate ABC transporter permease [K02037]
DSCO28_12790: phosphate transport system permease protein PstA [K02038]
DSCO28_27350: phosphate transport system permease protein PstA [K02038]
DSCO28_47120: phosphate ABC transporter permease [K02038]
pstB_1 (DSCO28_12780): phosphate import ATP-binding protein PstB [K02036; EC 7.3.2.1]
pstB_2 (DSCO28_27360): phosphate import ATP-binding protein PstB [K02036; EC 7.3.2.1]
pstB_3 (DSCO28_47110): phosphate import ATP-binding protein PstB [K02036; EC 7.3.2.1]
DSCO28_54890: amino acid ABC transporter substrate-binding protein [K10001]
DSCO28_54910: glutamate/aspartate transporter permease GltK [K10002]
DSCO28_54900: glutamate ABC transporter permease [K10003]
DSCO28_54920: arginine ABC transporter ATP-binding protein [K10004; EC 7.4.2.1]
DSCO28_62290: ABC transporter substrate-binding protein [K09969]
DSCO28_62300: ABC transporter permease [K09970]
DSCO28_62310: amino acid ABC transporter permease [K09971]
DSCO28_62320: arginine ABC transporter ATP-binding protein [K09972; EC 7.4.2.1]
DSCO28_04620: amino acid ABC transporter substrate-binding protein [K01999]
DSCO28_10290: ethanolamine utilization protein EutJ [K01999]
DSCO28_11220: branched-chain amino acid ABC transporter substrate-binding protein [K01999]
DSCO28_34990: ABC transporter substrate-binding protein [K01999]
livK-1 (DSCO28_35780): branched-chain amino acid ABC transporter substrate-binding protein [K01999]
DSCO28_40360: branched chain amino acid ABC transporter substrate-binding protein [K01999]
DSCO28_45290: ABC transporter substrate-binding protein [K01999]
DSCO28_48330: branched-chain amino acid ABC transporter substrate-binding protein [K01999]
DSCO28_55050: ABC transporter substrate-binding protein [K01999]
DSCO28_56900: branched chain amino acid ABC transporter substrate-binding protein [K01999]
DSCO28_67640: ABC transporter substrate-binding protein [K01999]
DSCO28_67650: branched chain amino acid ABC transporter substrate-binding protein [K01999]
DSCO28_04630: branched-chain amino acid ABC transporter permease [K01997]
livH_1 (DSCO28_11230): branched-chain amino acid ABC transporter permease [K01997]
livH_2 (DSCO28_35740): branched-chain amino acid ABC transporter permease [K01997]
braD (DSCO28_40370): high-affinity branched-chain amino acid transport system permease protein BraD [K01997]
DSCO28_45280: branched-chain amino acid ABC transporter permease [K01997]
DSCO28_48310: branched-chain amino acid ABC transporter permease [K01997]
DSCO28_55040: branched-chain amino acid ABC transporter permease [K01997]
DSCO28_56910: branched-chain amino acid ABC transporter permease [K01997]
DSCO28_67660: branched-chain amino acid ABC transporter permease [K01997]
DSCO28_04640: amino acid ABC transporter permease [K01998]
DSCO28_11240: hypothetical protein [K01998]
livM (DSCO28_35750): branched-chain amino acid ABC transporter permease [K01998]
DSCO28_40380: branched-chain amino acid ABC transporter permease [K01998]
DSCO28_45270: branched-chain amino acid ABC transporter permease [K01998]
DSCO28_48320: branched-chain amino acid ABC transporter permease [K01998]
DSCO28_55030: branched-chain amino acid ABC transporter permease [K01998]
DSCO28_56920: branched-chain amino acid ABC transporter permease [K01998]
DSCO28_67670: branched-chain amino acid ABC transporter permease [K01998]
DSCO28_04650: ABC transporter ATP-binding protein [K01995]
livG_1 (DSCO28_11250): ABC transporter ATP-binding protein [K01995]
DSCO28_35760: ABC transporter ATP-binding protein [K01995]
DSCO28_40350: ABC transporter ATP-binding protein [K01995]
livG_2 (DSCO28_45260): ABC transporter ATP-binding protein [K01995]
DSCO28_48290: ABC transporter ATP-binding protein [K01995]
DSCO28_55020: ABC transporter ATP-binding protein [K01995]
DSCO28_56930: ABC transporter ATP-binding protein [K01995]
DSCO28_67680: ABC transporter ATP-binding protein [K01995]
DSCO28_04660: ABC transporter ATP-binding protein [K01996]
livF (DSCO28_11260): ABC transporter ATP-binding protein [K01996]
DSCO28_40390: ABC transporter ATP-binding protein [K01996]
DSCO28_45250: high-affinity branched-chain amino acid transport ATP-binding protein [K01996]
DSCO28_48340: ABC transporter ATP-binding protein [K01996]
DSCO28_55010: ABC transporter ATP-binding protein [K01996]
DSCO28_56940: ABC transporter ATP-binding protein [K01996]
DSCO28_67690: ABC transporter ATP-binding protein [K01996]
DSCO28_32830: ABC transporter substrate-binding protein [K11959]
DSCO28_32840: branched-chain amino acid ABC transporter permease [K11960]
DSCO28_32850: urea ABC transporter permease subunit UrtC [K11961]
DSCO28_32860: ABC transporter ATP-binding protein [K11962]
DSCO28_32870: ABC transporter ATP-binding protein [K11963]
DSCO28_22060: ABC transporter substrate-binding protein [K13893]
